Cell Envelope Biosynthesis in Vagococcus teuberi DSM 21459
Subsystem of EMBL GEMs Vagococcus teuberi DSM 21459, a genome-scale metabolic model of Vagococcus teuberi DSM 21459. It holds 110 reactions and 37 genes.
The model file names no subsystems; reactions are grouped by the subsystem or pathway that their identifiers have in BiGG, VMH, KEGG or MetaCyc, so a group may be only a fragment of its pathway.

1. 3-oxoacyl-[acyl-carrier-protein] reductase (n-C4:0), EC 1.1.1.100
   Acetoacetyl-ACP + H+ + NADPH <-> (3R)-3-Hydroxyacyl-[acyl-carrier protein] + NADP+  (cytosol)
   Genes: WP_071457008.1

2. 3-hydroxyacyl-[acyl-carrier-protein] dehydratase (n-C4:0), EC 4.2.1.58
   (3R)-3-Hydroxyacyl-[acyl-carrier protein] -> But-2-enoyl-[acyl-carrier protein] + H2O  (cytosol)
   Genes: WP_071457005.1

3. Enoyl-[acyl-carrier-protein] reductase (NADH) (n-C4:0), EC 2.3.1.-
   But-2-enoyl-[acyl-carrier protein] + H+ + NADH -> Butyryl-ACP (n-C4:0ACP) + NAD+  (cytosol)
   Genes: WP_071457010.1

4. 3-oxoacyl-[acyl-carrier-protein] synthase (n-C6:0), EC 2.3.1.86
   Butyryl-ACP (n-C4:0ACP) + H+ + Malonyl-[acyl-carrier protein] -> 3-Oxohexanoyl-[acyl-carrier protein] + Acyl carrier protein + CO2  (cytosol)
   Genes: WP_071457007.1 or WP_071457012.1

5. 3-oxoacyl-[acyl-carrier-protein] reductase (n-C6:0), EC 2.3.1.86
   3-Oxohexanoyl-[acyl-carrier protein] + H+ + NADPH <-> (R)-3-Hydroxyhexanoyl-[acyl-carrier protein] + NADP+  (cytosol)
   Genes: WP_071457008.1

6. 3-hydroxyacyl-[acyl-carrier-protein] dehydratase (n-C6:0), EC 4.2.1.59
   (R)-3-Hydroxyhexanoyl-[acyl-carrier protein] -> H2O + Trans-Hex-2-enoyl-[acyl-carrier protein]  (cytosol)
   Genes: WP_071457005.1

7. Enoyl-[acyl-carrier-protein] reductase (NADH) (n-C6:0), EC 2.3.1.-
   H+ + NADH + Trans-Hex-2-enoyl-[acyl-carrier protein] -> Hexanoyl-ACP (n-C6:0ACP) + NAD+  (cytosol)
   Genes: WP_071457010.1

8. 3-oxoacyl-[acyl-carrier-protein] synthase (n-C8:0), EC 2.3.1.86
   H+ + Hexanoyl-ACP (n-C6:0ACP) + Malonyl-[acyl-carrier protein] -> 3-Oxooctanoyl-[acyl-carrier protein] + Acyl carrier protein + CO2  (cytosol)
   Genes: WP_071457007.1 or WP_071457012.1

9. 3-oxoacyl-[acyl-carrier-protein] reductase (n-C8:0), EC 2.3.1.86
   3-Oxooctanoyl-[acyl-carrier protein] + H+ + NADPH <-> (R)-3-Hydroxyoctanoyl-[acyl-carrier protein] + NADP+  (cytosol)
   Genes: WP_071457008.1

10. 3-hydroxyacyl-[acyl-carrier-protein] dehydratase (n-C8:0), EC 4.2.1.59
   (R)-3-Hydroxyoctanoyl-[acyl-carrier protein] -> H2O + Trans-Oct-2-enoyl-[acyl-carrier protein]  (cytosol)
   Genes: WP_071457005.1

11. Enoyl-[acyl-carrier-protein] reductase (NADH) (n-C8:0), EC 2.3.1.-
   H+ + NADH + Trans-Oct-2-enoyl-[acyl-carrier protein] -> NAD+ + Octanoyl-ACP (n-C8:0ACP)  (cytosol)
   Genes: WP_071457010.1

12. 3-oxoacyl-[acyl-carrier-protein] synthase (n-C10:0), EC 2.3.1.86
   H+ + Malonyl-[acyl-carrier protein] + Octanoyl-ACP (n-C8:0ACP) -> 3-Oxodecanoyl-[acyl-carrier protein] + Acyl carrier protein + CO2  (cytosol)
   Genes: WP_071457007.1 or WP_071457012.1

13. 3-oxoacyl-[acyl-carrier-protein] reductase (n-C10:0), EC 2.3.1.86
   3-Oxodecanoyl-[acyl-carrier protein] + H+ + NADPH <-> (R)-3-Hydroxydecanoyl-[acyl-carrier protein] + NADP+  (cytosol)
   Genes: WP_071457008.1

14. 3-hydroxyacyl-[acyl-carrier-protein] dehydratase (n-C10:0), EC 4.2.1.59
   (R)-3-Hydroxydecanoyl-[acyl-carrier protein] -> H2O + Trans-Dec-2-enoyl-[acyl-carrier protein]  (cytosol)
   Genes: WP_071457005.1

15. Enoyl-[acyl-carrier-protein] reductase (NADH) (n-C10:0), EC 2.3.1.-
   H+ + NADH + Trans-Dec-2-enoyl-[acyl-carrier protein] -> Decanoyl-ACP (n-C10:0ACP) + NAD+  (cytosol)
   Genes: WP_071457010.1

16. 3-oxoacyl-[acyl-carrier-protein] synthase (n-C12:0), EC 2.3.1.86
   Decanoyl-ACP (n-C10:0ACP) + H+ + Malonyl-[acyl-carrier protein] -> 3-Oxododecanoyl-[acyl-carrier protein] + Acyl carrier protein + CO2  (cytosol)
   Genes: WP_071457007.1 or WP_071457012.1

17. 3-oxoacyl-[acyl-carrier-protein] reductase (n-C12:0), EC 2.3.1.86
   3-Oxododecanoyl-[acyl-carrier protein] + H+ + NADPH <-> (R)-3-Hydroxydodecanoyl-[acyl-carrier protein] + NADP+  (cytosol)
   Genes: WP_071457008.1

18. 3-hydroxyacyl-[acyl-carrier-protein] dehydratase (n-C12:0), EC 4.2.1.59
   (R)-3-Hydroxydodecanoyl-[acyl-carrier protein] -> H2O + Trans-Dodec-2-enoyl-[acyl-carrier protein]  (cytosol)
   Genes: WP_071457005.1

19. Enoyl-[acyl-carrier-protein] reductase (NADH) (n-C12:0), EC 2.3.1.-
   H+ + NADH + Trans-Dodec-2-enoyl-[acyl-carrier protein] -> Dodecanoyl-ACP (n-C12:0ACP) + NAD+  (cytosol)
   Genes: WP_071457010.1

20. 3-oxoacyl-[acyl-carrier-protein] synthase (n-C14:0), EC 2.3.1.86
   Dodecanoyl-ACP (n-C12:0ACP) + H+ + Malonyl-[acyl-carrier protein] -> 3-Oxotetradecanoyl-[acyl-carrier protein] + Acyl carrier protein + CO2  (cytosol)
   Genes: WP_071457007.1 or WP_071457012.1

21. 3-oxoacyl-[acyl-carrier-protein] reductase (n-C14:0), EC 2.3.1.86
   3-Oxotetradecanoyl-[acyl-carrier protein] + H+ + NADPH <-> (R)-3-Hydroxytetradecanoyl-[acyl-carrier protein] + NADP+  (cytosol)
   Genes: WP_071457008.1

22. 3-hydroxyacyl-[acyl-carrier-protein] dehydratase (n-C14:0), EC 4.2.1.59
   (R)-3-Hydroxytetradecanoyl-[acyl-carrier protein] -> H2O + Trans-Tetradec-2-enoyl-[acyl-carrier protein]  (cytosol)
   Genes: WP_071457005.1

23. Enoyl-[acyl-carrier-protein] reductase (NADH) (n-C14:0), EC 2.3.1.-
   H+ + NADH + Trans-Tetradec-2-enoyl-[acyl-carrier protein] -> Myristoyl-ACP (n-C14:0ACP) + NAD+  (cytosol)
   Genes: WP_071457010.1

24. 3-oxoacyl-[acyl-carrier-protein] synthase (n-C16:0), EC 2.3.1.86
   H+ + Malonyl-[acyl-carrier protein] + Myristoyl-ACP (n-C14:0ACP) -> 3-Oxohexadecanoyl-[acyl-carrier protein] + Acyl carrier protein + CO2  (cytosol)
   Genes: WP_071457007.1 or WP_071457012.1

25. 3-oxoacyl-[acyl-carrier-protein] reductase (n-C16:0), EC 2.3.1.86
   3-Oxohexadecanoyl-[acyl-carrier protein] + H+ + NADPH <-> R-3-hydroxypalmitoyl-[acyl-carrier protein] + NADP+  (cytosol)
   Genes: WP_071457008.1

26. 3-hydroxyacyl-[acyl-carrier-protein] dehydratase (n-C16:0), EC 4.2.1.59
   R-3-hydroxypalmitoyl-[acyl-carrier protein] -> H2O + Trans-Hexadec-2-enoyl-[acyl-carrier protein]  (cytosol)
   Genes: WP_071457005.1

27. Enoyl-[acyl-carrier-protein] reductase (NADH) (n-C16:0), EC 1.3.1.9
   H+ + NADH + Trans-Hexadec-2-enoyl-[acyl-carrier protein] -> NAD+ + Palmitoyl-ACP (n-C16:0ACP)  (cytosol)
   Genes: WP_071457010.1

28. 3-oxoacyl-[acyl-carrier-protein] synthase (n-C18:0), EC 2.3.1.41
   H+ + Malonyl-[acyl-carrier protein] + Palmitoyl-ACP (n-C16:0ACP) -> 3-Oxooctadecanoyl-[acyl-carrier protein] + Acyl carrier protein + CO2  (cytosol)
   Genes: WP_071457007.1 or WP_071457012.1

29. 3-oxoacyl-[acyl-carrier-protein] reductase (n-C18:0), EC 1.1.1.100
   3-Oxooctadecanoyl-[acyl-carrier protein] + H+ + NADPH <-> (R)-3-Hydroxyoctadecanoyl-[acyl-carrier protein] + NADP+  (cytosol)
   Genes: WP_071457008.1

30. 3-hydroxyacyl-[acyl-carrier-protein] dehydratase (n-C18:0), EC 4.2.1.61
   (R)-3-Hydroxyoctadecanoyl-[acyl-carrier protein] -> H2O + Trans-octadec-2-enoyl-[acyl-carrier protein]  (cytosol)
   Genes: WP_071457005.1

31. Enoyl-[acyl-carrier-protein] reductase (NADH) (n-C18:0), EC 1.3.1.9
   H+ + NADH + Trans-octadec-2-enoyl-[acyl-carrier protein] -> NAD+ + Octadecanoyl-ACP (n-C18:0ACP)  (cytosol)
   Genes: WP_071457010.1

32. Acyl-[acyl-carrier-protein] synthetase (n-C14:0), EC 6.2.1.20
   Acyl carrier protein + ATP + Tetradecanoate (n-C14:0) -> AMP + Myristoyl-ACP (n-C14:0ACP) + Diphosphate  (cytosol)

33. Acyl-[acyl-carrier-protein] synthetase  (n-C16:0), EC 6.2.1.20
   Acyl carrier protein + ATP + Hexadecanoate (n-C16:0) -> AMP + Palmitoyl-ACP (n-C16:0ACP) + Diphosphate  (cytosol)

34. Acyl-[acyl-carrier-protein] synthetase  (n-C16:1)
   Acyl carrier protein + ATP + Hexadecenoate (n-C16:1) -> AMP + Cis-hexadec-9-enoyl-[acyl-carrier protein] (n-C16:1) + Diphosphate  (cytosol)

35. 3-oxoacyl-[acyl-carrier-protein] synthase (n-C18:1), EC 2.3.1.179
   H+ + Cis-hexadec-9-enoyl-[acyl-carrier protein] (n-C16:1) + Malonyl-[acyl-carrier protein] -> 3-oxo-cis-vacc-11-enoyl-[acyl-carrier protein] + Acyl carrier protein + CO2  (cytosol)
   Genes: WP_071457007.1 or WP_071457012.1

36. 3-oxoacyl-[acyl-carrier-protein] reductase (n-C18:1), EC 1.1.1.100
   3-oxo-cis-vacc-11-enoyl-[acyl-carrier protein] + H+ + NADPH -> (R)-3-hydroxy-cis-vacc-11-enoyl-[acyl-carrier protein] + NADP+  (cytosol)
   Genes: WP_071457008.1

37. 3-hydroxyacyl-[acyl-carrier-protein] dehydratase (n-C18:1), EC 4.2.1.61
   (R)-3-hydroxy-cis-vacc-11-enoyl-[acyl-carrier protein] -> H2O + Trans-3-cis-11-vacceoyl-[acyl-carrier protein]  (cytosol)
   Genes: WP_071457005.1

38. Enoyl-[acyl-carrier-protein] reductase (NADH) (n-C18:1), EC 1.3.1.9
   H+ + NADH + Trans-3-cis-11-vacceoyl-[acyl-carrier protein] -> NAD+ + Cis-octadec-11-enoyl-[acyl-carrier protein] (n-C18:1)  (cytosol)
   Genes: WP_071457010.1

39. Acyl-[acyl-carrier-protein] synthetase  (n-C18:1)
   Acyl carrier protein + ATP + Octadecenoate (n-C18:1) -> AMP + Cis-octadec-11-enoyl-[acyl-carrier protein] (n-C18:1) + Diphosphate  (cytosol)

40. Acyl-[acyl-carrier-protein] synthetase  (n-C18:0), EC 6.2.1.20
   Acyl carrier protein + ATP + Octadecanoate (n-C18:0) -> AMP + Octadecanoyl-ACP (n-C18:0ACP) + Diphosphate  (cytosol)

41. Acyl-[acyl-carrier-protein] synthetase  (n-C12:0), EC 6.2.1.
   Acyl carrier protein + ATP + Dodecanoate (n-C12:0) -> AMP + Dodecanoyl-ACP (n-C12:0ACP) + Diphosphate  (cytosol)

42. Acyl-[acyl-carrier-protein] synthetase  (n-C10:0), EC 6.2.1.20
   Acyl carrier protein + ATP + Decanoate (n-C10:0) -> AMP + Decanoyl-ACP (n-C10:0ACP) + Diphosphate  (cytosol)

43. Trans-2-decenoyl-ACP isomerase
   Trans-Dec-2-enoyl-[acyl-carrier protein] <-> Cis-dec-3-enoyl-[acyl-carrier protein] (n-C10:1)  (cytosol)

44. 3-oxoacyl-[acyl-carrier-protein] synthase (n-C12:1), EC 2.3.1.41
   Cis-dec-3-enoyl-[acyl-carrier protein] (n-C10:1) + H+ + Malonyl-[acyl-carrier protein] -> 3-oxo-cis-dodec-5-enoyl-[acyl-carrier protein] + Acyl carrier protein + CO2  (cytosol)
   Genes: WP_071457007.1 or WP_071457012.1

45. 3-oxoacyl-[acyl-carrier-protein] reductase (n-C12:1), EC 1.1.1.100
   3-oxo-cis-dodec-5-enoyl-[acyl-carrier protein] + H+ + NADPH -> (R)-3-hydroxy-cis-dodec-5-enoyl-[acyl-carrier protein] + NADP+  (cytosol)
   Genes: WP_071457008.1

46. 3-hydroxyacyl-[acyl-carrier-protein] dehydratase (n-C12:1), EC 4.2.1.61
   (R)-3-hydroxy-cis-dodec-5-enoyl-[acyl-carrier protein] -> H2O + Trans-3-cis-5-dodecenoyl-[acyl-carrier protein]  (cytosol)
   Genes: WP_071457005.1

47. Enoyl-[acyl-carrier-protein] reductase (NADH) (n-C12:1), EC 1.3.1.9
   H+ + NADH + Trans-3-cis-5-dodecenoyl-[acyl-carrier protein] -> Cis-dodec-5-enoyl-[acyl-carrier protein] (n-C12:1) + NAD+  (cytosol)
   Genes: WP_071457010.1

48. 3-oxoacyl-[acyl-carrier-protein] synthase (n-C14:1), EC 2.3.1.41
   Cis-dodec-5-enoyl-[acyl-carrier protein] (n-C12:1) + H+ + Malonyl-[acyl-carrier protein] -> 3-oxo-cis-myristol-7-eoyl-[acyl-carrier protein] + Acyl carrier protein + CO2  (cytosol)
   Genes: WP_071457007.1 or WP_071457012.1

49. 3-oxoacyl-[acyl-carrier-protein] reductase (n-C14:1), EC 1.1.1.100
   3-oxo-cis-myristol-7-eoyl-[acyl-carrier protein] + H+ + NADPH -> (R)-3-hydroxy-cis-myristol-7-eoyl-[acyl-carrier protein] + NADP+  (cytosol)
   Genes: WP_071457008.1

50. 3-hydroxyacyl-[acyl-carrier-protein] dehydratase (n-C14:1), EC 4.2.1.61
   (R)-3-hydroxy-cis-myristol-7-eoyl-[acyl-carrier protein] -> H2O + Trans-3-cis-7-myristoleoyl-[acyl-carrier protein]  (cytosol)
   Genes: WP_071457005.1

51. Enoyl-[acyl-carrier-protein] reductase (NADH) (n-C14:1), EC 1.3.1.9
   H+ + NADH + Trans-3-cis-7-myristoleoyl-[acyl-carrier protein] -> NAD+ + Cis-tetradec-7-enoyl-[acyl-carrier protein] (n-C14:1)  (cytosol)
   Genes: WP_071457010.1

52. 3-oxoacyl-[acyl-carrier-protein] synthase (n-C16:1), EC 2.3.1.41
   H+ + Malonyl-[acyl-carrier protein] + Cis-tetradec-7-enoyl-[acyl-carrier protein] (n-C14:1) -> 3-oxo-cis-palm-9-eoyl-[acyl-carrier protein] + Acyl carrier protein + CO2  (cytosol)
   Genes: WP_071457007.1 or WP_071457012.1

53. 3-oxoacyl-[acyl-carrier-protein] reductase (n-C16:1), EC 1.1.1.100
   3-oxo-cis-palm-9-eoyl-[acyl-carrier protein] + H+ + NADPH -> (R)-3-hydroxy-cis-palm-9-eoyl-[acyl-carrier protein] + NADP+  (cytosol)
   Genes: WP_071457008.1

54. 3-hydroxyacyl-[acyl-carrier-protein] dehydratase (n-C16:1), EC 4.2.1.61
   (R)-3-hydroxy-cis-palm-9-eoyl-[acyl-carrier protein] -> H2O + Trans-3-cis-9-palmitoleoyl-[acyl-carrier protein]  (cytosol)
   Genes: WP_071457005.1

55. Enoyl-[acyl-carrier-protein] reductase (NADH) (n-C16:1), EC 1.3.1.9
   H+ + NADH + Trans-3-cis-9-palmitoleoyl-[acyl-carrier protein] -> Cis-hexadec-9-enoyl-[acyl-carrier protein] (n-C16:1) + NAD+  (cytosol)
   Genes: WP_071457010.1

56. Fatty-acyl-ACP hydrolase, EC 3.1.2.21
   H2O + Octanoyl-ACP (n-C8:0ACP) -> Acyl carrier protein + H+ + Octanoate (n-C8:0)  (cytosol)

57. D-alanine-D-alanine ligase (reversible), EC 6.3.2.4
   2 D-Alanine + ATP <-> ADP + D-Alanyl-D-alanine + H+ + Phosphate  (cytosol)
   Genes: WP_071456034.1

58. UDP-N-acetylmuramoyl-L-alanyl-D-glutamyl-meso-2,6-diaminopimeloyl-D-alanyl-D-alanine synthetase, EC 6.3.2.10
   D-Alanyl-D-alanine + ATP + UDP-N-acetylmuramoyl-L-alanyl-D-gamma-glutamyl-meso-2,6-diaminopimelate -> ADP + H+ + Phosphate + UDP-N-acetylmuramoyl-L-alanyl-D-glutamyl-meso-2,6-diaminopimeloyl-D-alanyl-D-alanine  (cytosol)
   Genes: WP_071456035.1

59. Phospho-N-acetylmuramoyl-pentapeptide-transferase (meso-2,6-diaminopimelate), EC 2.7.8.13
   Undecaprenyl phosphate + UDP-N-acetylmuramoyl-L-alanyl-D-glutamyl-meso-2,6-diaminopimeloyl-D-alanyl-D-alanine -> Undecaprenyl-diphospho-N-acetylmuramoyl-L-alanyl-D-glutamyl-meso-2,6-diaminopimeloyl-D-alanyl-D-alanine + UMP  (cytosol)
   Genes: WP_071456408.1

60. UDP-N-acetylglucosamine-N-acetylmuramyl-(pentapeptide)pyrophosphoryl-undecaprenol N-acetylglucosamine transferase, EC 2.4.1.227
   UDP-N-acetyl-D-glucosamine + Undecaprenyl-diphospho-N-acetylmuramoyl-L-alanyl-D-glutamyl-meso-2,6-diaminopimeloyl-D-alanyl-D-alanine -> H+ + Undecaprenyl-diphospho-N-acetylmuramoyl-(N-acetylglucosamine)-L-ala-D-glu-meso-2,6-diaminopimeloyl-D-ala-D-ala + UDP  (cytosol)
   Genes: WP_071456410.1

61. Ethanolamine ammonia-lyase, EC 4.3.1.7
   Ethanolamine -> Acetaldehyde + Ammonium  (cytosol)

62. Fatty-acid-CoA thioesterase (decanoate), EC 3.1.2.2
   Decanoyl-CoA (n-C10:0CoA) + H2O -> CoA + Decanoate (n-C10:0) + H+  (cytosol)

63. Fatty-acid-CoA thioesterase (tetradecanoate), EC 3.1.2.2
   H2O + Tetradecanoyl-CoA (n-C14:0CoA) -> CoA + H+ + Tetradecanoate (n-C14:0)  (cytosol)
   Genes: WP_071457571.1

64. Fatty-acid-CoA thioesterase (hexadecanoate), EC 3.1.2.22
   H2O + Palmitoyl-CoA (n-C16:0CoA) -> CoA + H+ + Hexadecanoate (n-C16:0)  (cytosol)
   Genes: WP_071457571.1

65. Fatty-acid-CoA thioesterase (octadecanoate), EC 3.1.2.2
   H2O + Stearoyl-CoA (n-C18:0CoA) -> CoA + H+ + Octadecanoate (n-C18:0)  (cytosol)

66. Fatty-acid-CoA ligase (dodecanoate transport via vectoral Co-A coupling)
   ATP [cytosol] + CoA [cytosol] + Dodecanoate (n-C12:0) [periplasm] + H+ [periplasm] -> AMP [cytosol] + Dodecanoyl-CoA (n-C12:0CoA) [cytosol] + H+ [cytosol] + Diphosphate [cytosol]

67. Fatty-acid-CoA ligase (tetradecenoate transport via vectoral Co-A coupling)
   ATP [cytosol] + CoA [cytosol] + H+ [periplasm] + Tetradecenoate (n-C14:1) [periplasm] -> AMP [cytosol] + H+ [cytosol] + Diphosphate [cytosol] + Tetradecenoyl-CoA (n-C14:1CoA) [cytosol]

68. Fatty-acid-CoA ligase (hexadecenoate transport via vectoral Co-A coupling)
   ATP [cytosol] + CoA [cytosol] + H+ [periplasm] + Hexadecenoate (n-C16:1) [periplasm] -> AMP [cytosol] + H+ [cytosol] + Hexadecenoyl-CoA (n-C16:1CoA) [cytosol] + Diphosphate [cytosol]

69. Fatty-acid-CoA thioesterase (hexadecenoate)
   H2O + Hexadecenoyl-CoA (n-C16:1CoA) -> CoA + H+ + Hexadecenoate (n-C16:1)  (cytosol)
   Genes: WP_071457571.1

70. Fatty-acid-CoA ligase (octadecenoate transport via vectoral Co-A coupling)
   ATP [cytosol] + CoA [cytosol] + H+ [periplasm] + Octadecenoate (n-C18:1) [periplasm] -> AMP [cytosol] + H+ [cytosol] + Octadecenoyl-CoA (n-C18:1CoA) [cytosol] + Diphosphate [cytosol]

71. Glucosamine-1-phosphate N-acetyltransferase, EC 2.3.1.157
   Acetyl-CoA + D-Glucosamine 1-phosphate -> N-Acetyl-D-glucosamine 1-phosphate + CoA + H+  (cytosol)
   Genes: WP_071456291.1

72. UDP-N-acetylglucosamine diphosphorylase, EC 2.7.7.23
   N-Acetyl-D-glucosamine 1-phosphate + H+ + UTP -> Diphosphate + UDP-N-acetyl-D-glucosamine  (cytosol)
   Genes: WP_071456291.1

73. UDP-N-acetylglucosamine 1-carboxyvinyltransferase, EC 2.5.1.7
   Phosphoenolpyruvate + UDP-N-acetyl-D-glucosamine -> Phosphate + UDP-N-acetyl-3-O-(1-carboxyvinyl)-D-glucosamine  (cytosol)
   Genes: WP_071456601.1 or WP_071457089.1

74. UDP-N-acetylenolpyruvoylglucosamine reductase, EC 1.3.1.98
   H+ + NADPH + UDP-N-acetyl-3-O-(1-carboxyvinyl)-D-glucosamine -> NADP+ + UDP-N-acetylmuramate  (cytosol)
   Genes: WP_071456303.1

75. UDP-N-acetylmuramoyl-L-alanine synthetase, EC 6.3.2.8
   L-Alanine + ATP + UDP-N-acetylmuramate -> ADP + H+ + Phosphate + UDP-N-acetylmuramoyl-L-alanine  (cytosol)
   Genes: WP_071456821.1

76. UDP-N-acetylmuramoyl-L-alanyl-D-glutamate synthetase, EC 6.3.2.9
   ATP + D-Glutamate + UDP-N-acetylmuramoyl-L-alanine -> ADP + H+ + Phosphate + UDP-N-acetylmuramoyl-L-alanyl-D-glutamate  (cytosol)
   Genes: WP_071456409.1

77. UDP-N-acetylmuramoyl-L-alanyl-D-glutamyl-meso-2,6-diaminopimelate synthetase, EC 6.3.2.13
   Meso-2,6-Diaminoheptanedioate + ATP + UDP-N-acetylmuramoyl-L-alanyl-D-glutamate -> ADP + H+ + Phosphate + UDP-N-acetylmuramoyl-L-alanyl-D-gamma-glutamyl-meso-2,6-diaminopimelate  (cytosol)
   Genes: WP_071456874.1 or WP_071457188.1

78. Alpha-D-glucose cytidylyltransferase, EC 2.7.7.33
   CTP + D-Glucose 1-phosphate + H+ <-> Diphosphate + CDP-glucose  (cytosol)

79. CDP glucose 4 6 dehydratase, EC 4.2.1.45
   CDP-glucose -> H2O + CDP-4-dehydro-6-deoxy-D-glucose  (cytosol)

80. CDP 4 dehydro 6 deoxyglucose reductase
   H+ + NADH + CDP-4-dehydro-6-deoxy-D-glucose -> H2O + NAD+ + CDP-4-dehydro-3-6-dideoxy-D-glucose  (cytosol)

81. CDP abequose synthase
   H+ + NADH + CDP-4-dehydro-3-6-dideoxy-D-glucose -> NAD+ + CDP-abequose  (cytosol)

82. Abequosyl transferase
   CDP-abequose + Undecaprenyl diphosphate galactose-rhamnose-mannose -> CDP + H+ + Undecaprenyl diphosphate galactose-rhamnose-mannose-abequose  (cytosol)

83. O-antigen Acetyl-Transferase
   Acetyl-CoA + Undecaprenyl diphosphate galactose-rhamnose-mannose-abequose -> CoA + Undecaprenyl diphosphate galactose-rhamnose-mannose-abequose-acetyl  (cytosol)

84. Glucose-1-phosphate thymidylyltransferase, EC 2.7.7.24
   DTTP + D-Glucose 1-phosphate + H+ -> DTDPglucose + Diphosphate  (cytosol)
   Genes: WP_071457314.1 or WP_071457866.1

85. DTDPglucose 4,6-dehydratase, EC 4.2.1.46
   DTDPglucose -> DTDP-4-dehydro-6-deoxy-D-glucose + H2O  (cytosol)
   Genes: WP_071457312.1 or WP_071457336.1 or WP_071457869.1

86. DTDP-4-dehydrorhamnose 3,5-epimerase, EC 5.1.3.13
   DTDP-4-dehydro-6-deoxy-D-glucose -> DTDP-4-dehydro-6-deoxy-L-mannose  (cytosol)
   Genes: WP_071457313.1 or WP_071457337.1

87. DTDP-4-dehydrorhamnose reductase, EC 1.1.1.133
   DTDP-4-dehydro-6-deoxy-L-mannose + H+ + NADPH -> DTDP-L-rhamnose + NADP+  (cytosol)
   Genes: WP_071457311.1 or WP_071457335.1

88. Rhamnosyl transferase
   DTDP-L-rhamnose + Undecaprenyl diphosphate galactose -> DTDP + H+ + Undecaprenyl diphosphate galactose-rhamnose  (cytosol)

89. Mannosyl transferase
   GDP-D-mannose + Undecaprenyl diphosphate galactose-rhamnose -> GDP + H+ + Undecaprenyl diphosphate galactose-rhamnose-mannose  (cytosol)

90. UTP-glucose-1-phosphate uridylyltransferase (irreversible), EC 2.7.7.9
   D-Glucose 1-phosphate + H+ + UTP -> Diphosphate + UDPglucose  (cytosol)
   Genes: WP_071457146.1

91. UDPglucose 6-dehydrogenase, EC 1.1.1.22
   H2O + 2 NAD+ + UDPglucose -> 3 H+ + 2 NADH + UDP-D-glucuronate  (cytosol)
   Genes: WP_071457334.1

92. Glutamine-fructose-6-phosphate transaminase, EC 2.6.1.16
   D-Fructose 6-phosphate + L-Glutamine -> D-Glucosamine 6-phosphate + L-Glutamate  (cytosol)
   Genes: WP_071456909.1

93. Phosphoglucosamine mutase, EC 5.4.2.10
   D-Glucosamine 1-phosphate <-> D-Glucosamine 6-phosphate  (cytosol)
   Genes: WP_071456910.1

94. Glutamate racemase, EC 5.1.1.3
   D-Glutamate <-> L-Glutamate  (cytosol)
   Genes: WP_071456522.1 or WP_084657191.1

95. Mannose-1-phosphate guanylyltransferase (GDP), EC 2.7.7.22
   GDP + H+ + D-Mannose 1-phosphate -> GDP-D-mannose + Phosphate  (cytosol)

96. Murein D,D-carboxypeptidase (murein5p3p) (periplasm), EC 3.4.16.4
   H2O + Two linked disacharide pentapeptide and tripeptide murein units (uncrosslinked, middle of chain) -> D-Alanine + Two linked disacharide tetrapeptide and tripeptide murein units (uncrosslinked, middle of chain)  (extracellular space)
   Genes: WP_084657272.1

97. Myo-inositol 1-phosphatase, EC 3.1.3.25
   H2O + 1D-myo-Inositol 1-phosphate -> Myo-Inositol + Phosphate  (cytosol)
   Genes: WP_071456812.1

98. Murein polymerizing transglycosylase
   2 Undecaprenyl-diphospho-N-acetylmuramoyl-(N-acetylglucosamine)-L-ala-D-glu-meso-2,6-diaminopimeloyl-D-ala-D-ala -> 2 H+ + Two linked disacharide pentapeptide murein units (uncrosslinked, middle of chain) + 2 Undecaprenyl diphosphate  (extracellular space)
   Genes: WP_071456027.1

99. Murein crosslinking transpeptidase 1A:(A2pm->D-ala) (periplasm)
   Two linked disacharide pentapeptide murein units (uncrosslinked, middle of chain) -> D-Alanine + Two disacharide linked murein units, pentapeptide crosslinked tetrapeptide (A2pm->D-ala) (middle of chain)  (extracellular space)
   Genes: WP_071456027.1

100. Murein D,D-carboxypeptidase (murein5px4p) (periplasm), EC 3.4.16.4
   H2O + Two disacharide linked murein units, pentapeptide crosslinked tetrapeptide (A2pm->D-ala) (middle of chain) -> D-Alanine + Two disacharide linked murein units, tetrapeptide corsslinked tetrapeptide (A2pm->D-ala) (middle of chain)  (extracellular space)
   Genes: WP_084657272.1

101. Murein crosslinking transpeptidase 1B:(A2pm->A2pm) (periplasm)
   Two linked disacharide pentapeptide murein units (uncrosslinked, middle of chain) -> D-Alanyl-D-alanine + Two disacharide linked murein units, pentapeptide corsslinked tripeptide (A2pm->A2pm) (middle of chain)  (extracellular space)
   Genes: WP_071456027.1

102. Murein D,D-carboxypeptidase (murein5p5p) (periplasm), EC 3.4.16.4
   H2O + Two linked disacharide pentapeptide murein units (uncrosslinked, middle of chain) -> D-Alanine + Two linked disacharide pentapeptide and tetrapeptide murein units (uncrosslinked, middle of chain)  (extracellular space)
   Genes: WP_084657272.1

103. Murein D,D-carboxypeptidase (murein5p4p) (periplasm), EC 3.4.16.4
   H2O + Two linked disacharide pentapeptide and tetrapeptide murein units (uncrosslinked, middle of chain) -> D-Alanine + Two linked disacharide tetrapeptide murein units (uncrosslinked, middle of chain)  (extracellular space)
   Genes: WP_084657272.1

104. Murein polymerizing transglycosylase 2 (three linked units)
   Two linked disacharide pentapeptide murein units (uncrosslinked, middle of chain) + Undecaprenyl-diphospho-N-acetylmuramoyl-(N-acetylglucosamine)-L-ala-D-glu-meso-2,6-diaminopimeloyl-D-ala-D-ala -> H+ + Three linked disacharide pentapeptide murein units (uncrosslinked, middle of chain) + Undecaprenyl diphosphate  (extracellular space)
   Genes: WP_071456027.1

105. Murein crosslinking transpeptidase 1A:(A2pm->D-ala) (periplasm)
   Three linked disacharide pentapeptide murein units (uncrosslinked, middle of chain) -> 2 D-Alanine + Three disacharide linked murein units (pentapeptide crosslinked tetrapeptide (A2pm->D-ala) tetrapeptide corsslinked tetrapeptide (A2pm->D-ala)) (middle of chain)  (extracellular space)
   Genes: WP_071456027.1

106. Murein D,D-carboxypeptidase (murein5px4px4p) (periplasm), EC 3.4.16.4
   H2O + Three disacharide linked murein units (pentapeptide crosslinked tetrapeptide (A2pm->D-ala) tetrapeptide corsslinked tetrapeptide (A2pm->D-ala)) (middle of chain) -> D-Alanine + Three disacharide linked murein units (tetrapeptide crosslinked tetrapeptide (A2pm->D-ala) & tetrapeptide corsslinked tetrapeptide (A2pm->D-ala)) (middle of chain)  (extracellular space)
   Genes: WP_084657272.1

107. Undecaprenyl-diphosphatase (periplasm)
   H2O + Undecaprenyl diphosphate -> H+ + Phosphate + Undecaprenyl phosphate  (extracellular space)
   Genes: WP_071456558.1

108. Undecaprenyl phosphate transport (external to cytoplasm)
   Undecaprenyl phosphate [extracellular space] -> Undecaprenyl phosphate [cytosol]

109. Undecaprenol-phosphate galactosephosphotransferase
   2 H+ + Undecaprenyl phosphate + UDPgalactose -> UMP + Undecaprenyl diphosphate galactose  (cytosol)

110. Undecaprenyl-diphosphatase
   H2O + Undecaprenyl diphosphate -> H+ + Phosphate + Undecaprenyl phosphate  (cytosol)
   Genes: WP_071456558.1

Genes: WP_071457005.1, WP_071457008.1, WP_071457007.1, WP_071457012.1, WP_071456034.1, WP_071457010.1, WP_071457571.1, WP_071456291.1, WP_071457314.1, WP_071457866.1, WP_071457146.1, WP_071456909.1, WP_071456522.1, WP_084657191.1, WP_071456027.1, WP_084657272.1, WP_071456812.1, WP_071456408.1, WP_071456910.1, WP_071457313.1, WP_071457337.1, WP_071457311.1, WP_071457335.1, WP_071457312.1, WP_071457336.1, WP_071457869.1, WP_071456874.1, WP_071457188.1, WP_071456601.1, WP_071457089.1, WP_071456410.1, WP_071456409.1, WP_071456821.1, WP_071456303.1, WP_071456558.1, WP_071457334.1, WP_071456035.1